Pathway: Pyrimidine metabolism - Herbiconiux sp. L3-i23
KEGG pathway heh00240
Organism: Herbiconiux sp. L3-i23 (Prokaryotes > Bacteria > Actinomycetota > Herbiconiux)
The steps and any description are KEGG's general ones. This genome's genes are matched to them by orthology.
Class: Metabolism > Nucleotide metabolism

Pyrimidine ribonucleotide biosynthesis, UMP => UDP/UTP,CDP/CTP (module M00052, complete in this genome):
Step 1: UMP <=> UDP. ATP + UMP <=> ADP + UDP (R00158, EC 2.7.4.22). Catalysed by uridylate kinase: pyrH (L3i23_06980).
Step 2: UDP <=> UTP. ATP + UDP <=> ADP + UTP (R00156, EC 2.7.4.6). Catalysed by nucleoside-diphosphate kinase: ndk (L3i23_19330).
Step 3: UTP => CTP. ATP + UTP + Ammonia <=> ADP + Orthophosphate + CTP (R00571, EC 6.3.4.2). Catalysed by CTP synthase: pyrG (L3i23_10410). Alternatively: ATP + UTP + L-Glutamine + H2O <=> ADP + Orthophosphate + CTP + L-Glutamate (R00573, EC 6.3.4.2). Catalysed by CTP synthase: pyrG.
Step 4: CTP <=> CDP. ATP + CDP <=> ADP + CTP (R00570, EC 2.7.4.6). Catalysed by nucleoside-diphosphate kinase: ndk.

Deoxyribonucleotide biosynthesis, ADP/GDP/CDP/UDP => dATP/dGTP/dCTP/dUTP (module M00053, complete in this genome):
Step 1: ADP => dADP. dADP + Thioredoxin disulfide + H2O <=> Thioredoxin + ADP (R02017, EC 1.17.4.1). Catalysed by ribonucleoside-diphosphate reductase alpha chain: nrdE2 (L3i23_28870); ribonucleoside-diphosphate reductase beta chain: L3i23_28860.
Step 2: dADP => dATP. ATP + dADP <=> ADP + dATP (R01137, EC 2.7.4.6). Catalysed by nucleoside-diphosphate kinase: ndk.
Step 3: New starting compound: GDP => dGDP. dGDP + Thioredoxin disulfide + H2O <=> GDP + Thioredoxin (R02019, EC 1.17.4.1). Catalysed by ribonucleoside-diphosphate reductase alpha chain: nrdE2; ribonucleoside-diphosphate reductase beta chain: L3i23_28860.
Step 4: dGDP => dGTP. ATP + dGDP <=> ADP + dGTP (R01857, EC 2.7.4.6). Catalysed by nucleoside-diphosphate kinase: ndk.
Step 5: New starting compound: CDP => dCDP. dCDP + Thioredoxin disulfide + H2O <=> Thioredoxin + CDP (R02024, EC 1.17.4.1). Catalysed by ribonucleoside-diphosphate reductase alpha chain: nrdE2; ribonucleoside-diphosphate reductase beta chain: L3i23_28860.
Step 6: dCDP <=> dCTP. ATP + dCDP <=> ADP + dCTP (R02326, EC 2.7.4.6). Catalysed by nucleoside-diphosphate kinase: ndk.
Step 7: New starting compound: UDP => dUDP. dUDP + Thioredoxin disulfide + H2O <=> Thioredoxin + UDP (R02018, EC 1.17.4.1). Catalysed by ribonucleoside-diphosphate reductase alpha chain: nrdE2; ribonucleoside-diphosphate reductase beta chain: L3i23_28860.
Step 8: dUDP <=> dUTP. ATP + dUDP <=> ADP + dUTP (R02331, EC 2.7.4.6). Catalysed by nucleoside-diphosphate kinase: ndk.

De novo pyrimidine biosynthesis, glutamine (+ PRPP) => UMP (module M00051, partly present):
Step 1: L-Glutamine => Carbamoyl phosphate. 2 ATP + L-Glutamine + HCO3- + H2O <=> 2 ADP + Orthophosphate + L-Glutamate + Carbamoyl phosphate (R00575, EC 6.3.5.5). Catalysed by carbamoyl-phosphate synthase large subunit: carB (L3i23_15550); carbamoyl-phosphate synthase small subunit: carA (L3i23_15560).
Step 2: Carbamoyl phosphate => N-Carbamoyl-L-aspartate. Carbamoyl phosphate + L-Aspartate <=> Orthophosphate + N-Carbamoyl-L-aspartate (R01397, EC 2.1.3.2). Catalysed by aspartate carbamoyltransferase catalytic subunit: pyrB (L3i23_15590).
Step 3: N-Carbamoyl-L-aspartate <=> (S)-Dihydroorotate. (S)-Dihydroorotate + H2O <=> N-Carbamoyl-L-aspartate (R01993, EC 3.5.2.3). Catalysed by dihydroorotase: pyrC (L3i23_15580).
Step 4: (S)-Dihydroorotate <=> Orotate. (S)-Dihydroorotate + Quinone <=> Orotate + Hydroquinone (R01868, EC 1.3.5.2). Catalysed by dihydroorotate dehydrogenase: pyrD (L3i23_11960).
Step 5: Orotate + 5-Phospho-alpha-D-ribose 1-diphosphate <=> Orotidine 5'-phosphate. Orotidine 5'-phosphate + Diphosphate <=> Orotate + 5-Phospho-alpha-D-ribose 1-diphosphate (R01870, EC 2.4.2.10). Catalysed by orotate phosphoribosyltransferase: pyrE (L3i23_28780).
Step 6: Orotidine 5'-phosphate => UMP. Orotidine 5'-phosphate <=> UMP + CO2 (R00965, EC 4.1.1.23). Catalysed by orotidine-5'-phosphate decarboxylase: pyrF (L3i23_15540).

Pyrimidine deoxyribonucleotide biosynthesis, UDP => dTTP (module M00938, partly present):
Step 1: UDP => dUDP. Reaction R02018 (nrdE2, L3i23_28860), as in step 7 of module M00053.
Step 2: dUDP <=> dUTP. Reaction R02331 (ndk), as in step 8 of module M00053.
Step 3: dUTP => dUMP. dUTP + H2O <=> dUMP + Diphosphate (R02100, EC 3.6.1.23). Catalysed by dUTP diphosphatase: L3i23_16260.
Step 4: dUMP => dTMP. 5,10-Methylenetetrahydrofolate + dUMP + NADPH + H+ <=> Tetrahydrofolate + dTMP + NADP+ (R06613, EC 2.1.1.148). Catalysed by thymidylate synthase (FAD): thyX (L3i23_09770).
Step 5: dTMP => dTDP. Reaction R02094. No gene is listed for this step.
Step 6: dTDP <=> dTTP. ATP + dTDP <=> ADP + dTTP (R02093, EC 2.7.4.6). Catalysed by nucleoside-diphosphate kinase: ndk.

Further reactions:
* Uracil => UMP. UMP + Diphosphate <=> Uracil + 5-Phospho-alpha-D-ribose 1-diphosphate (R00966, EC 2.4.2.9). Catalysed by uracil phosphoribosyltransferase: upp (L3i23_01070); pyrimidine operon attenuation protein / uracil phosphoribosyltransferase: pyrR (L3i23_15600).
* UMP => Uridine. UMP + H2O <=> Uridine + Orthophosphate (R00963, EC 3.1.3.5). Catalysed by 5'-nucleotidase: L3i23_28750; 5'/3'-nucleotidase: surE (L3i23_21280).
* Uracil <=> Pseudouridine 5'-phosphate. Uracil + D-Ribose 5-phosphate <=> Pseudouridine 5'-phosphate + H2O (R01055, EC 4.2.1.70). Catalysed by pseudouridylate synthase: psuG (L3i23_08630).
* Uridine => Uracil. Uridine + H2O <=> Uracil + D-Ribose (R01080, EC 3.2.2.3). Catalysed by inosine/uridine nucleosidase: L3i23_04700.
* dUMP => Deoxyuridine. dUMP + H2O <=> Deoxyuridine + Orthophosphate (R02102, EC 3.1.3.5). Catalysed by 5'-nucleotidase: L3i23_28750; 5'/3'-nucleotidase: surE.
* Deoxyuridine => dUMP. ATP + Deoxyuridine <=> ADP + dUMP (R02099, EC 2.7.1.21). Catalysed by thymidine kinase: L3i23_02950.
* Deoxyuridine <=> Uracil. Deoxyuridine + Orthophosphate <=> Uracil + 2-Deoxy-D-ribose 1-phosphate (R02484, EC 2.4.2.4). Catalysed by thymidine phosphorylase: deoA (L3i23_03580).
* dTMP => Thymidine. dTMP + H2O <=> Thymidine + Orthophosphate (R01569, EC 3.1.3.5). Catalysed by 5'-nucleotidase: L3i23_28750; 5'/3'-nucleotidase: surE.
* Thymidine => dTMP. ATP + Thymidine <=> ADP + dTMP (R01567, EC 2.7.1.21). Catalysed by thymidine kinase: L3i23_02950.
* Thymidine <=> Thymine + 2-Deoxy-D-ribose 1-phosphate. Thymidine + Orthophosphate <=> Thymine + 2-Deoxy-D-ribose 1-phosphate (R01570, EC 2.4.2.4). Catalysed by thymidine phosphorylase: deoA.
* dTTP => dTMP. dTTP + H2O <=> dTMP + Diphosphate (R11323, EC 3.6.1.-). Catalysed by nucleoside triphosphate pyrophosphatase: L3i23_03660.
* UTP => UMP. UTP + H2O <=> UMP + Diphosphate (R00662, EC 3.6.1.-). Catalysed by nucleoside triphosphate pyrophosphatase: L3i23_03660.
* CTP => CMP. CTP + H2O <=> CMP + Diphosphate (R00515, EC 3.6.1.-). Catalysed by nucleoside triphosphate pyrophosphatase: L3i23_03660.
* CMP => Cytidine. CMP + H2O <=> Cytidine + Orthophosphate (R00511, EC 3.1.3.5). Catalysed by 5'-nucleotidase: L3i23_28750; 5'/3'-nucleotidase: surE.
* CMP <=> CDP. ATP + CMP <=> ADP + CDP (R00512, EC 2.7.4.25). Catalysed by CMP/dCMP kinase: L3i23_10490.
* dCMP => Deoxycytidine. dCMP + H2O <=> Deoxycytidine + Orthophosphate (R01664, EC 3.1.3.5). Catalysed by 5'-nucleotidase: L3i23_28750; 5'/3'-nucleotidase: surE.
* dCMP <=> dCDP. ATP + dCMP <=> ADP + dCDP (R01665, EC 2.7.4.25). Catalysed by CMP/dCMP kinase: L3i23_10490.
* 2'-Deoxy-5-hydroxymethylcytidine-5'-diphosphate => 2'-Deoxy-5-hydroxymethylcytidine-5'-triphosphate. 2'-Deoxy-5-hydroxymethylcytidine-5'-diphosphate + ATP <=> 2'-Deoxy-5-hydroxymethylcytidine-5'-triphosphate + ADP (R00139, EC 2.7.4.6). Catalysed by nucleoside-diphosphate kinase: ndk.
* Deoxycytidine => Deoxyuridine. Deoxycytidine + H2O <=> Deoxyuridine + Ammonia (R02485, EC 3.5.4.5). Catalysed by cytidine deaminase: cdd (L3i23_03540).
* dCTP => dUTP. dCTP + H2O <=> dUTP + Ammonia (R02325, EC 3.5.4.13). Catalysed by dCTP deaminase: dcd (L3i23_29330).
* Cytidine => Uridine. Cytidine + H2O <=> Uridine + Ammonia (R01878, EC 3.5.4.5). Catalysed by cytidine deaminase: cdd.
* 3'-UMP => Uridine. 3'-UMP + H2O <=> Uridine + Orthophosphate (R01877, EC 3.1.3.6). Catalysed by 5'/3'-nucleotidase: surE.
* 3'-CMP => Cytidine. 3'-CMP + H2O <=> Cytidine + Orthophosphate (R02370, EC 3.1.3.6). Catalysed by 5'/3'-nucleotidase: surE.

Modules complete in this genome:
* Pyrimidine ribonucleotide biosynthesis, UMP => UDP/UTP,CDP/CTP (M00052)
* Deoxyribonucleotide biosynthesis, ADP/GDP/CDP/UDP => dATP/dGTP/dCTP/dUTP (M00053)
